# Carbapenem biosynthesis - Oceanithermus profundus
KEGG pathway opr00332
Organism: Oceanithermus profundus (Prokaryotes > Bacteria > Deinococcota > Oceanithermus)
Derived from the reference map by orthology, which does not show that the pathway is active here.
Class: Metabolism > Biosynthesis of other secondary metabolites

Carbapenems are broad-spectrum beta-lactam antibiotics, which are often considered as the antibiotics of last resort. A naturally occurring carbapenem, thienamycin, was first discovered in Streptomyces cattleya. This diagram shows how a simple carbapenem, carbapenem-3-carboxylate, is synthesized from malonyl-CoA and pyrroline-5-carboxylate. For structurally complex carbapenems, such as thienamycin, olivanic acid, epi-thienamycin and carbapenems of the OA-6129 group, uncertainty remains about the mechanism and timing for the inversion of the C-5 carbapenam bridgehead, the desaturation of the C-2/C-3 bond and the attachment of the C-2 and C-6 side chains.

## Reactions
L-Glutamate => L-Glutamyl 5-phosphate. ATP + L-Glutamate <=> ADP + L-Glutamyl 5-phosphate (R00239, EC 2.7.2.11). Catalysed by glutamate 5-kinase: Ocepr_1403.
L-Glutamyl 5-phosphate => L-Glutamate 5-semialdehyde. L-Glutamate 5-semialdehyde + Orthophosphate + NADP+ <=> L-Glutamyl 5-phosphate + NADPH + H+ (R03313, EC 1.2.1.41). Catalysed by glutamate-5-semialdehyde dehydrogenase: Ocepr_1404.

## Compounds on the reference map, across all species
CoA; L-Glutamate; Malonyl-CoA; L-Proline; Pantetheine; Pantetheine 4'-phosphate; L-Glutamate 5-semialdehyde; L-Glutamyl 5-phosphate; (S)-1-Pyrroline-5-carboxylate; Thienamycin; (5R)-Carbapen-2-em-3-carboxylate; Epithienamycin E; (2S,5S)-trans-Carboxymethylproline; (3S,5S)-Carbapenam-3-carboxylic acid; 8-Dehydroxythienamycin; Northienamycin; PS-5; OA-6129 B1; OA-6129 B2; N-Acetylthienamycin; Epithienamycin F; OA-6129 A; OA-6129 C; MM 4550; Deacetylepithienamycin F; C20818; C20819; 2,3-Dihydrothienamycin; C20821; C20822; C20823; (2R,3R,5R)-2-(S-Pantetheinyl)-carbapenam-3-carboxylate; (2R,3R,5S,6R)-6-(Methyl)-2-(S-pantetheinyl)-carbapenam-3-carboxylate; (2R,3R,5S,6R)-6-(Ethyl)-2-(S-pantetheinyl)-carbapenam-3-carboxylate; C23073

## Related pathways
Arginine and proline metabolism
